# Homologous recombination - Polaribacter haliotis
KEGG pathway phal03440
Organism: Polaribacter haliotis (Prokaryotes > Bacteria > Bacteroidota > Polaribacter)
The steps and any description are KEGG's general ones. This genome's genes are matched to them by orthology.
Class: Genetic Information Processing > Replication and repair

Homologous recombination (HR) is essential for the accurate repair of DNA double-strand breaks (DSBs), potentially lethal lesions. HR takes place in the late S-G2 phase of the cell cycle and involves the generation of a single-stranded region of DNA, followed by strand invasion, formation of a Holliday junction, DNA synthesis using the intact strand as a template, branch migration and resolution. It is investigated that RecA/Rad51 family proteins play a central role. The breast cancer susceptibility protein Brca2 and the RecQ helicase BLM (Bloom syndrome mutated) are tumor suppressors that maintain genome integrity, at least in part, through HR.

Genes:
* recJ (H9I45_08880): single-stranded-DNA-specific exonuclease RecJ [K07462; EC 3.1.-.-]
* H9I45_10340: single-stranded DNA-binding protein [K03111]
* ssb (H9I45_12470): single-stranded DNA-binding protein [K03111]
* H9I45_01760: DNA replication/repair protein RecF [K03629]
* recO (H9I45_11820): DNA repair protein RecO [K03584]
* recR (H9I45_05595): recombination protein RecR [K06187]
* recA (H9I45_10575): recombinase RecA [K03553]
* polA (H9I45_09540): DNA polymerase I [K02335; EC 2.7.7.7]
* ruvA (H9I45_11515): Holliday junction branch migration protein RuvA [K03550]
* ruvB (H9I45_09330): Holliday junction branch migration DNA helicase RuvB [K03551; EC 5.6.2.4]
* ruvC (H9I45_13405): crossover junction endodeoxyribonuclease RuvC [K01159; EC 3.1.21.10]
* H9I45_01075: DUF559 domain-containing protein [K03655; EC 5.6.2.4]
* H9I45_01255: putative DNA binding domain-containing protein [K03655; EC 5.6.2.4]
* H9I45_00855: DNA polymerase III subunit alpha [K02337; EC 2.7.7.7]
* dnaE (H9I45_13130): DNA polymerase III subunit alpha [K02337; EC 2.7.7.7]
* dnaN (H9I45_15550): DNA polymerase III subunit beta [K02338; EC 2.7.7.7]
* dnaX (H9I45_00980): DNA polymerase III subunit gamma/tau [K02343; EC 2.7.7.7]
* holA (H9I45_03905): DNA polymerase III subunit delta [K02340; EC 2.7.7.7]
* H9I45_11640: DNA polymerase III subunit delta' [K02341; EC 2.7.7.7]
* H9I45_02045: ribonuclease H-like domain-containing protein [K02342; EC 2.7.7.7]
* H9I45_08280: GIY-YIG nuclease family protein [K02342; EC 2.7.7.7]
* H9I45_14665: 3'-5' exonuclease [K02342; EC 2.7.7.7]
* priA (H9I45_03240): primosomal protein N' [K04066; EC 5.6.2.4]
